Pathway: Fatty acid degradation - Bactrocera dorsalis (oriental fruit fly)
KEGG pathway bdr00071
Organism: Bactrocera dorsalis (oriental fruit fly) (Eukaryotes > Animals > Insects > Diptera)
Genes are placed on KEGG's reference pathway by orthology. The organism may not use every step.
Class: Metabolism > Lipid metabolism

beta-Oxidation (module M00087, complete in this genome)
Step 1: Palmitoyl-CoA => trans-Hexadec-2-enoyl-CoA. Palmitoyl-CoA + FAD <=> trans-Hexadec-2-enoyl-CoA + FADH2 (R01279, EC 1.3.3.6, 1.3.8.7, 1.3.8.9). Catalysed by acyl-CoA oxidase: Acox3 (105232343), ACOX1 (105232148), 105224054, 105229192, 105229168, 105229169, 105230729; acyl-CoA dehydrogenase: Mcad (105231281); very long chain acyl-CoA dehydrogenase: Acadvl (105223246).
Step 2: trans-Hexadec-2-enoyl-CoA <=> (S)-3-Hydroxyhexadecanoyl-CoA. (S)-3-Hydroxyhexadecanoyl-CoA <=> trans-Hexadec-2-enoyl-CoA + H2O (R04738, EC 4.2.1.17). Catalysed by enoyl-CoA hydratase: Echs1 (105232833); enoyl-CoA hydratase / long-chain 3-hydroxyacyl-CoA dehydrogenase: Mtpalpha (105224381).
Step 3: (S)-3-Hydroxyhexadecanoyl-CoA <=> 3-Oxopalmitoyl-CoA. (S)-3-Hydroxyhexadecanoyl-CoA + NAD+ <=> 3-Oxopalmitoyl-CoA + NADH + H+ (R04737, EC 1.1.1.211). Catalysed by enoyl-CoA hydratase / long-chain 3-hydroxyacyl-CoA dehydrogenase: Mtpalpha.
Step 4: 3-Oxopalmitoyl-CoA <=> Tetradecanoyl-CoA + Acetyl-CoA. Tetradecanoyl-CoA + Acetyl-CoA <=> CoA + 3-Oxopalmitoyl-CoA (R03991, EC 2.3.1.16). Catalysed by acetyl-CoA acyltransferase 2: yip2 (105223749); acetyl-CoA acyltransferase: Mtpbeta (105226875).
Step 5: Tetradecanoyl-CoA => trans-Tetradec-2-enoyl-CoA. Tetradecanoyl-CoA + FAD <=> trans-Tetradec-2-enoyl-CoA + FADH2 (R03990, EC 1.3.3.6, 1.3.8.7, 1.3.8.9). Catalysed by acyl-CoA oxidase: Acox3, ACOX1, 105224054, 105229192, 105229168, 105229169, 105230729; acyl-CoA dehydrogenase: Mcad; very long chain acyl-CoA dehydrogenase: Acadvl.
Step 6: trans-Tetradec-2-enoyl-CoA <=> (S)-3-Hydroxytetradecanoyl-CoA. (S)-3-Hydroxytetradecanoyl-CoA <=> trans-Tetradec-2-enoyl-CoA + H2O (R04740, EC 4.2.1.17). Catalysed by enoyl-CoA hydratase: Echs1; enoyl-CoA hydratase / long-chain 3-hydroxyacyl-CoA dehydrogenase: Mtpalpha.
Step 7: (S)-3-Hydroxytetradecanoyl-CoA <=> 3-Oxotetradecanoyl-CoA. (S)-3-Hydroxytetradecanoyl-CoA + NAD+ <=> 3-Oxotetradecanoyl-CoA + NADH (R04739, EC 1.1.1.211). Catalysed by enoyl-CoA hydratase / long-chain 3-hydroxyacyl-CoA dehydrogenase: Mtpalpha.
Step 8: 3-Oxotetradecanoyl-CoA <=> Lauroyl-CoA + Acetyl-CoA. Lauroyl-CoA + Acetyl-CoA <=> CoA + 3-Oxotetradecanoyl-CoA (R03858, EC 2.3.1.16). Catalysed by acetyl-CoA acyltransferase 2: yip2; acetyl-CoA acyltransferase: Mtpbeta.
Step 9: Lauroyl-CoA => 2-trans-Dodecenoyl-CoA. Lauroyl-CoA + FAD <=> 2-trans-Dodecenoyl-CoA + FADH2 (R03857, EC 1.3.3.6, 1.3.8.7). Catalysed by acyl-CoA oxidase: Acox3, ACOX1, 105224054, 105229192, 105229168, 105229169, 105230729; acyl-CoA dehydrogenase: Mcad.
Step 10: 2-trans-Dodecenoyl-CoA <=> (S)-3-Hydroxydodecanoyl-CoA. (S)-3-Hydroxydodecanoyl-CoA <=> 2-trans-Dodecenoyl-CoA + H2O (R04170, EC 4.2.1.17). Catalysed by enoyl-CoA hydratase: Echs1; enoyl-CoA hydratase / long-chain 3-hydroxyacyl-CoA dehydrogenase: Mtpalpha.
Step 11: (S)-3-Hydroxydodecanoyl-CoA <=> 3-Oxododecanoyl-CoA. (S)-3-Hydroxydodecanoyl-CoA + NAD+ <=> 3-Oxododecanoyl-CoA + NADH + H+ (R04741, EC 1.1.1.211). Catalysed by enoyl-CoA hydratase / long-chain 3-hydroxyacyl-CoA dehydrogenase: Mtpalpha.
Step 12: 3-Oxododecanoyl-CoA <=> Decanoyl-CoA + Acetyl-CoA. Decanoyl-CoA + Acetyl-CoA <=> CoA + 3-Oxododecanoyl-CoA (R04742, EC 2.3.1.16). Catalysed by acetyl-CoA acyltransferase 2: yip2; acetyl-CoA acyltransferase: Mtpbeta.
Step 13: Decanoyl-CoA => trans-Dec-2-enoyl-CoA. Decanoyl-CoA + FAD <=> trans-Dec-2-enoyl-CoA + FADH2 (R04754, EC 1.3.3.6, 1.3.8.7). Catalysed by acyl-CoA oxidase: Acox3, ACOX1, 105224054, 105229192, 105229168, 105229169, 105230729; acyl-CoA dehydrogenase: Mcad.
Step 14: trans-Dec-2-enoyl-CoA <=> (S)-Hydroxydecanoyl-CoA. (S)-Hydroxydecanoyl-CoA <=> trans-Dec-2-enoyl-CoA + H2O (R04744, EC 4.2.1.17). Catalysed by enoyl-CoA hydratase: Echs1; enoyl-CoA hydratase / long-chain 3-hydroxyacyl-CoA dehydrogenase: Mtpalpha.
Step 15: (S)-Hydroxydecanoyl-CoA <=> 3-Oxodecanoyl-CoA. (S)-Hydroxydecanoyl-CoA + NAD+ <=> 3-Oxodecanoyl-CoA + NADH + H+ (R04743, EC 1.1.1.211). Catalysed by enoyl-CoA hydratase / long-chain 3-hydroxyacyl-CoA dehydrogenase: Mtpalpha.
Step 16: 3-Oxodecanoyl-CoA <=> Octanoyl-CoA + Acetyl-CoA. Octanoyl-CoA + Acetyl-CoA <=> CoA + 3-Oxodecanoyl-CoA (R03778, EC 2.3.1.16). Catalysed by acetyl-CoA acyltransferase 2: yip2; acetyl-CoA acyltransferase: Mtpbeta.
Step 17: Octanoyl-CoA => trans-Oct-2-enoyl-CoA. Octanoyl-CoA + FAD <=> trans-Oct-2-enoyl-CoA + FADH2 (R03777, EC 1.3.3.6, 1.3.8.7). Catalysed by acyl-CoA oxidase: Acox3, ACOX1, 105224054, 105229192, 105229168, 105229169, 105230729; acyl-CoA dehydrogenase: Mcad.
Step 18: trans-Oct-2-enoyl-CoA <=> (S)-3-Hydroxyoctanoyl-CoA. (S)-3-Hydroxyoctanoyl-CoA <=> trans-Oct-2-enoyl-CoA + H2O (R04746, EC 4.2.1.17). Catalysed by enoyl-CoA hydratase: Echs1; enoyl-CoA hydratase / long-chain 3-hydroxyacyl-CoA dehydrogenase: Mtpalpha.
Step 19: (S)-3-Hydroxyoctanoyl-CoA <=> 3-Oxooctanoyl-CoA. (S)-3-Hydroxyoctanoyl-CoA + NAD+ <=> 3-Oxooctanoyl-CoA + NADH + H+ (R04745, EC 1.1.1.211). Catalysed by enoyl-CoA hydratase / long-chain 3-hydroxyacyl-CoA dehydrogenase: Mtpalpha.
Step 20: 3-Oxooctanoyl-CoA <=> Hexanoyl-CoA + Acetyl-CoA. Hexanoyl-CoA + Acetyl-CoA <=> CoA + 3-Oxooctanoyl-CoA (R04747, EC 2.3.1.16). Catalysed by acetyl-CoA acyltransferase 2: yip2; acetyl-CoA acyltransferase: Mtpbeta.
Step 21: Hexanoyl-CoA => trans-Hex-2-enoyl-CoA. Hexanoyl-CoA + FAD <=> trans-Hex-2-enoyl-CoA + FADH2 (R04751, EC 1.3.3.6, 1.3.8.1, 1.3.8.5, 1.3.8.7). Catalysed by acyl-CoA oxidase: Acox3, ACOX1, 105224054, 105229192, 105229168, 105229169, 105230729; butyryl-CoA dehydrogenase: Arc42 (105230446); acyl-CoA dehydrogenase: Mcad; short-chain 2-methylacyl-CoA dehydrogenase: 105227875.
Step 22: trans-Hex-2-enoyl-CoA <=> (S)-Hydroxyhexanoyl-CoA. (S)-Hydroxyhexanoyl-CoA <=> trans-Hex-2-enoyl-CoA + H2O (R04749, EC 4.2.1.17). Catalysed by enoyl-CoA hydratase: Echs1; enoyl-CoA hydratase / long-chain 3-hydroxyacyl-CoA dehydrogenase: Mtpalpha.
Step 23: (S)-Hydroxyhexanoyl-CoA <=> 3-Oxohexanoyl-CoA. (S)-Hydroxyhexanoyl-CoA + NAD+ <=> 3-Oxohexanoyl-CoA + NADH + H+ (R04748, EC 1.1.1.211). Catalysed by enoyl-CoA hydratase / long-chain 3-hydroxyacyl-CoA dehydrogenase: Mtpalpha.
Step 24: 3-Oxohexanoyl-CoA <=> Butanoyl-CoA + Acetyl-CoA. Acetyl-CoA + Butanoyl-CoA <=> CoA + 3-Oxohexanoyl-CoA (R01177, EC 2.3.1.16, 2.3.1.9). Catalysed by acetyl-CoA C-acetyltransferase: Acat2 (105232621), 105225329, 105225558; acetyl-CoA acyltransferase 2: yip2; acetyl-CoA acyltransferase: Mtpbeta.
Step 25: Butanoyl-CoA => Crotonoyl-CoA. Butanoyl-CoA + FAD <=> FADH2 + Crotonoyl-CoA (R01175, EC 1.3.3.6, 1.3.8.1, 1.3.8.7). Catalysed by acyl-CoA oxidase: Acox3, ACOX1, 105224054, 105229192, 105229168, 105229169, 105230729; butyryl-CoA dehydrogenase: Arc42; acyl-CoA dehydrogenase: Mcad; short-chain 2-methylacyl-CoA dehydrogenase: 105227875.
Step 26: Crotonoyl-CoA <=> (S)-3-Hydroxybutanoyl-CoA. (S)-3-Hydroxybutanoyl-CoA <=> Crotonoyl-CoA + H2O (R03026, EC 4.2.1.17). Catalysed by enoyl-CoA hydratase: Echs1; enoyl-CoA hydratase / long-chain 3-hydroxyacyl-CoA dehydrogenase: Mtpalpha.
Step 27: (S)-3-Hydroxybutanoyl-CoA <=> Acetoacetyl-CoA. Reaction R01975. No gene is listed for this step.
Step 28: Acetoacetyl-CoA <=> Acetyl-CoA. 2 Acetyl-CoA <=> CoA + Acetoacetyl-CoA (R00238, EC 2.3.1.16, 2.3.1.9). Catalysed by acetyl-CoA C-acetyltransferase: Acat2, 105225329, 105225558; acetyl-CoA acyltransferase 2: yip2; acetyl-CoA acyltransferase: Mtpbeta.

Further reactions
  Hexadecanoic acid <=> Palmitoyl-CoA. ATP + Hexadecanoic acid + CoA <=> AMP + Palmitoyl-CoA + Diphosphate (R01280, EC 6.2.1.3). Catalysed by long-chain-fatty-acid---CoA ligase: 105227870, Acsl (105222296); long-chain-fatty-acid---CoA ligase: bgm (105232303), 105232306, 105232304, 105232305.
  L-Palmitoylcarnitine => Palmitoyl-CoA. Palmitoyl-CoA + L-Carnitine <=> CoA + L-Palmitoylcarnitine (R01923, EC 2.3.1.21). Catalysed by carnitine O-palmitoyltransferase 1, liver isoform: whd (105228914); carnitine O-palmitoyltransferase 2: CPT2 (105233719).
  Glutaryl-CoA => Crotonoyl-CoA. Glutaryl-CoA + FAD <=> FADH2 + Crotonoyl-CoA + CO2 (R02487, EC 1.3.8.6). Catalysed by glutaryl-CoA dehydrogenase: 105231329.
  cis,cis-3,6-Dodecadienoyl-CoA <=> trans,cis-Lauro-2,6-dienoyl-CoA (R04756, EC 5.3.3.8). Catalysed by Delta3-Delta2-enoyl-CoA isomerase: 105232332, 105221782; Delta3-Delta2-enoyl-CoA isomerase: Dci (105229052), 125778491.
  Primary alcohol <=> Aldehyde. Primary alcohol + NAD+ <=> Aldehyde + NADH + H+ (R00623, EC 1.1.1.1). Catalysed by alcohol dehydrogenase: 105232985, 105232983; S-(hydroxymethyl)glutathione dehydrogenase / alcohol dehydrogenase: Fdh (105230943).
  Aldehyde <=> Fatty acid. Aldehyde + NAD+ + H2O <=> Fatty acid + NADH + H+ (R00631, EC 1.2.1.3). Catalysed by aldehyde dehydrogenase (NAD+): 105224514, Aldh (105228363); aldehyde dehydrogenase family 7 member A1: Aldh7A1 (105232622).

Modules complete in this genome
  beta-Oxidation, acyl-CoA synthesis (M00086)
  beta-Oxidation (M00087)
